Alpha-ribazole biosynthesis in Phyllobacterium phragmitis

Class: Nucleoside biosynthesis. Proteins placed by automatic annotation (unreviewed entries).

Sub-pathway: alpha-ribazole from 5,6-dimethylbenzimidazole
Step 1 of 2: nicotinate-nucleotide--dimethylbenzimidazole phosphoribosyltransferase (EC 2.4.2.21). Genes: cobT (C5748_20710, A0A2S9ILV2)
  5,6-dimethylbenzimidazole + nicotinate beta-D-ribonucleotide = alpha-ribazole 5'-phosphate + nicotinate + H(+) [RHEA:11196]
